Solute transport > primary active transport
Cucumis sativus L., MapMan bin assignment (PLAZA 5.0)

Identifier: 24.1
Parent bin: Solute transport
Child terms with annotated genes: Solute transport > primary active transport > V-type ATPase complex (20); Solute transport > primary active transport > P-type ATPase superfamily (43); Solute transport > primary active transport > ABC superfamily (82); Solute transport > primary active transport > VHP PPase family (3)

Solute transport > primary active transport > V-type ATPase complex (20):
CsaV3_1G040420, CsaV3_1G042520, CsaV3_2G025980, CsaV3_2G029210, CsaV3_2G029310, CsaV3_2G029320, CsaV3_2G031740, CsaV3_3G010990, CsaV3_3G026760, CsaV3_3G035760, CsaV3_3G040000, CsaV3_3G041630, CsaV3_3G046610, CsaV3_5G020170, CsaV3_6G021470, CsaV3_6G037950, CsaV3_6G052780, CsaV3_7G000200, CsaV3_7G001210, CsaV3_7G033710

Solute transport > primary active transport > P-type ATPase superfamily (43):
CsaV3_1G002100, CsaV3_1G006380, CsaV3_1G006390, CsaV3_1G007980, CsaV3_1G028620, CsaV3_1G031730, CsaV3_1G031800, CsaV3_1G033820, CsaV3_2G003510, CsaV3_2G004200, CsaV3_2G004550, CsaV3_2G008520, CsaV3_2G008620, CsaV3_2G008960, CsaV3_2G010880, CsaV3_2G016430, CsaV3_2G026010, CsaV3_2G031420, CsaV3_2G036100, CsaV3_3G018000, CsaV3_3G040750, CsaV3_3G047070, CsaV3_4G001750, CsaV3_4G009440, CsaV3_4G012010,
CsaV3_4G027210, CsaV3_4G035030, CsaV3_4G036070, CsaV3_5G002910, CsaV3_5G020120, CsaV3_5G032080, CsaV3_5G033790, CsaV3_5G037860, CsaV3_6G004500, CsaV3_6G004510, CsaV3_6G013450, CsaV3_6G044140, CsaV3_6G051940, CsaV3_6G052820, CsaV3_7G005820, CsaV3_7G027670, CsaV3_7G033780, CsaV3_7G034680

Solute transport > primary active transport > ABC superfamily (82):
- CsaV3_7G034210
- CsaV3_4G011860
- CsaV3_2G031730
- CsaV3_3G039430
- CsaV3_3G010240
- CsaV3_6G051320
- CsaV3_3G035230
- CsaV3_3G037060
- CsaV3_5G026120
- CsaV3_4G000720
- CsaV3_7G024170
- CsaV3_1G031030
- CsaV3_2G035680
- CsaV3_3G045980
- CsaV3_6G052230
- CsaV3_3G023620
- CsaV3_3G006130
- CsaV3_6G036590
- CsaV3_3G039440
- CsaV3_3G037020
- CsaV3_2G019440
- CsaV3_4G007990
- CsaV3_2G009640
- CsaV3_7G024720
- CsaV3_1G007850
- CsaV3_6G039200
- CsaV3_6G007310
- CsaV3_1G002200
- CsaV3_1G039760
- CsaV3_1G007700
- CsaV3_6G038990
- CsaV3_1G013750
- CsaV3_7G034870
- CsaV3_6G016230
- CsaV3_5G026260
- CsaV3_3G023110
- CsaV3_1G002210
- CsaV3_6G032430
- CsaV3_3G010260
- CsaV3_4G007160
- CsaV3_3G048950
- CsaV3_5G037650
- CsaV3_7G032840
- CsaV3_6G040470
- CsaV3_3G037000
- CsaV3_3G004300
- CsaV3_6G039210
- CsaV3_4G008940
- CsaV3_5G029720
- CsaV3_3G017610
- CsaV3_3G006140
- CsaV3_1G013390
- CsaV3_5G037960
- CsaV3_5G027120
- CsaV3_7G029170
- CsaV3_5G034920
- CsaV3_4G007870
- CsaV3_3G037360
- CsaV3_6G014800
- CsaV3_2G002520
- CsaV3_5G031160
- CsaV3_2G011990
- CsaV3_4G007770
- CsaV3_6G052240
- CsaV3_5G005630
- CsaV3_2G036190
- CsaV3_7G018610
- CsaV3_3G021800
- CsaV3_6G039780
- CsaV3_5G013090
- CsaV3_6G013300
- CsaV3_1G006130
- CsaV3_3G035990
- CsaV3_3G026680
- CsaV3_3G038310
- CsaV3_2G009630
- CsaV3_6G003650
- CsaV3_5G030540
- CsaV3_3G032770
- CsaV3_6G013240
- CsaV3_7G024140
- CsaV3_5G030760

Solute transport > primary active transport > VHP PPase family (3):
CsaV3_1G028050, CsaV3_2G007000, CsaV3_7G033610
